FoF1-type ATP synthase in Dermatophilus congolensis NCTC13039

Genome GCF_900187045.1 (Actinomycetota); 8 of 12 orthologous groups present.

- AtpA, FoF1-type ATP synthase, alpha subunit (COG0056; EC 7.1.2.2): CKV89_RS04625 (WP_028327094.1, 545 aa)
  ATP + H2O + 4 H(+)(in) = ADP + phosphate + 5 H(+)(out)
- AtpD, FoF1-type ATP synthase, beta subunit (COG0055; EC 7.1.2.2): CKV89_RS04635 (WP_028327092.1, 485 aa)
  ATP + H2O + 4 H(+)(in) = ADP + phosphate + 5 H(+)(out)
- AtpG, FoF1-type ATP synthase, gamma subunit (COG0224; EC 7.1.2.2): CKV89_RS04630 (WP_028327093.1, 294 aa)
  ATP + H2O + 4 H(+)(in) = ADP + phosphate + 5 H(+)(out)
- AtpH, FoF1-type ATP synthase, delta subunit (COG0712; EC 7.1.2.2): CKV89_RS04620 (WP_051277489.1, 272 aa)
  ATP + H2O + 4 H(+)(in) = ADP + phosphate + 5 H(+)(out)
- AtpC, FoF1-type ATP synthase, epsilon subunit (COG0355; EC 7.1.2.2): CKV89_RS04700 (WP_028327085.1, 89 aa)
  ATP + H2O + 4 H(+)(in) = ADP + phosphate + 5 H(+)(out)
- AtpB, FoF1-type ATP synthase, membrane subunit a (COG0356; EC 7.1.2.2): CKV89_RS04605 (WP_028327097.1, 268 aa)
  ATP + H2O + 4 H(+)(in) = ADP + phosphate + 5 H(+)(out)
- AtpF, FoF1-type ATP synthase, membrane subunit b or b' (COG0711; EC 7.1.2.2): CKV89_RS04615 (WP_034401089.1, 198 aa)
  ATP + H2O + 4 H(+)(in) = ADP + phosphate + 5 H(+)(out)
- AtpE, FoF1-type ATP synthase, membrane subunit c/Archaeal/vacuolar-type H+-ATPase, subunit K (COG0636; EC 7.1.2.2): CKV89_RS04610 (WP_028327096.1, 68 aa)
  ATP + H2O + 4 H(+)(in) = ADP + phosphate + 5 H(+)(out)
Not found in this genome: AtpI (COG3312), AtpZ (COG5336), Atp1 (COG5756), AtpR (COG5757)
